Glycine biosynthesis in Streptomyces toyocaensis

Class: Amino-acid biosynthesis. Proteins placed by automatic annotation (unreviewed entries).

Sub-pathway: glycine from L-serine
Step 1 of 1: glycine hydroxymethyltransferase (EC 2.1.2.1). Genes: glyA (BU52_32580, A0A081XHN5), glyA (BU52_19720, A0A081XPJ6), glyA (BU52_13435, A0A081XTA9)
  (6R)-5,10-methylene-5,6,7,8-tetrahydrofolate + glycine + H2O = (6S)-5,6,7,8-tetrahydrofolate + L-serine [RHEA:15481]
